7,8-dihydroneopterin triphosphate biosynthesis in Microvirga mediterraneensis

Class: Cofactor biosynthesis. Proteins placed by automatic annotation (unreviewed entries).

Sub-pathway: 7,8-dihydroneopterin triphosphate from GTP
Step 1 of 1: GTP cyclohydrolase I (EC 3.5.4.16). Genes: folE (H0S73_17515, A0A838BRA5)
  GTP + H2O = 7,8-dihydroneopterin 3'-triphosphate + formate + H(+) [RHEA:17473]
